One subsystem of EMBL GEMs Halomonas aestuarii Hb3, a genome-scale metabolic model of Halomonas aestuarii Hb3: 27 reactions and 48 genes.
The model file names no subsystems; reactions are grouped by the subsystem or pathway that their identifiers have in BiGG, VMH, KEGG or MetaCyc, so a group may be only a fragment of its pathway.

1. ATP synthase (four protons for one ATP) (periplasm), EC 3.6.3.14
   ADP [cytosol] + Phosphate [cytosol] + 4 H+ [periplasm] => ATP [cytosol] + 3 H+ [cytosol] + H2O [cytosol]
   Genes: WP_071943347.1 and WP_071943349.1 and WP_071943350.1 and WP_071943351.1 and WP_071943352.1 and WP_071943353.1 and WP_071943354.1 and WP_071943355.1

2. Cytochrome oxidase bd (ubiquinol-8: 2 protons) (periplasm)
   2 H+ [cytosol] + 0.5 O2 [cytosol] + Ubiquinol-8 [cytosol] => H2O [cytosol] + Ubiquinone-8 [cytosol] + 2 H+ [periplasm]
   Genes: WP_071946496.1 and WP_086830758.1

3. Glycerol-3-phosphate dehydrogenase (ubiquinone-8)
   Glycerol 3-phosphate + Ubiquinone-8 => Dihydroxyacetone phosphate + Ubiquinol-8  (cytosol)
   Genes: WP_071945757.1

4. Glucose dehydrogenase (ubiquinone-8 as acceptor) (periplasm)
   Ubiquinone-8 [cytosol] + D-Glucose [periplasm] + H2O [periplasm] => Ubiquinol-8 [cytosol] + D-Gluconate [periplasm] + H+ [periplasm]
   Genes: WP_071944747.1

5. L-Lactate dehydrogenase (ubiquinone), EC 1.1.2.3
   L-Lactate + Ubiquinone-8 => Pyruvate + Ubiquinol-8  (cytosol)
   Genes: WP_071942822.1 and WP_071942826.1 and WP_086830706.1

6. NADH dehydrogenase (ubiquinone-8 )
   H+ + NADH + Ubiquinone-8 => NAD+ + Ubiquinol-8  (cytosol)
   Genes: WP_071941977.1 or WP_071946027.1

7. NADPH Quinone Reductase (Ubiquinone-8)
   H+ + NADPH + Ubiquinone-8 => NADP+ + Ubiquinol-8  (cytosol)
   Genes: WP_071941607.1 or WP_071941883.1 or WP_071944391.1

8. NAD transhydrogenase, EC 1.6.1.3
   NAD+ + NADPH => NADH + NADP+  (cytosol)
   Genes: WP_071941999.1 and WP_071942000.1

9. Nitrate reductase (Ubiquinol-8)
   2 H+ [cytosol] + Nitrate [cytosol] + Ubiquinol-8 [cytosol] => H2O [cytosol] + Nitrite [cytosol] + Ubiquinone-8 [cytosol] + 2 H+ [extracellular space]
   Genes: WP_071943049.1 and WP_071943051.1 and WP_071943053.1 and WP_071943055.1

10. Nitrate reductase (Ubiquinol-8) (periplasm)
   2 H+ [cytosol] + Nitrate [cytosol] + Ubiquinol-8 [cytosol] => H2O [cytosol] + Nitrite [cytosol] + Ubiquinone-8 [cytosol] + 2 H+ [periplasm]
   Genes: WP_071943049.1 and WP_071943051.1 and WP_071943053.1 and WP_071943055.1

11. QRr
   H+ + NADPH + Ubiquinone => NADP+ + Ubiquinol  (cytosol)
   Genes: WP_071944032.1

12. Succinate dehydrogenase (irreversible)
   Ubiquinone-8 + Succinate => Fumarate + Ubiquinol-8  (cytosol)
   Genes: WP_071945112.1 and WP_071945113.1 and WP_071945115.1 and WP_086830743.1

13. NAD(P) transhydrogenase, EC 1.6.1.1
   NADH [cytosol] + NADP+ [cytosol] + 2 H+ [extracellular space] => 2 H+ [cytosol] + NAD+ [cytosol] + NADPH [cytosol]
   Genes: WP_071941999.1 and WP_071942000.1

14. NAD(P) transhydrogenase (periplasm), EC 1.6.1.1
   NADH [cytosol] + NADP+ [cytosol] + 2 H+ [periplasm] => 2 H+ [cytosol] + NAD+ [cytosol] + NADPH [cytosol]
   Genes: WP_071941999.1 and WP_071942000.1

15. Thioredoxin reductase (NADPH), EC 1.8.1.9
   H+ + NADPH + Oxidized thioredoxin => NADP+ + Reduced thioredoxin  (cytosol)
   Genes: WP_071941663.1 or WP_071943166.1 or WP_071944051.1 or WP_071944156.1 or (WP_071941663.1 and WP_071944156.1) or (WP_071941965.1 and WP_071944156.1) or (WP_071944051.1 and WP_071944156.1)

16. CYO1b
   0.5 O2 + 2 Ferrocytochrome c C42H53FeN8O6S2 => H2O + 2 Ferricytochrome c  (cytosol)
   Genes: (WP_071944598.1 and WP_071944600.1 and WP_071944602.1 and WP_071944604.1) or (WP_071946380.1 and WP_071946382.1 and WP_071946384.1 and WP_071946386.1)

17. CYO1 KT
   2 H+ [cytosol] + Ubiquinol-8 [cytosol] + 2 Ferricytochrome c [cytosol] => Ubiquinone-8 [cytosol] + 2 H+ [periplasm] + 2 Ferrocytochrome c C42H53FeN8O6S2 [cytosol]
   Genes: WP_071941792.1 and WP_071941793.1 and WP_071941794.1

18. Dimethyl sulfoxide reductase (Demethylmenaquinol 8) (periplasm)
   2-Demethylmenaquinol 8 [cytosol] + Dimethyl sulfoxide [periplasm] => 2-Demethylmenaquinone 8 [cytosol] + Dimethyl sulfide [periplasm] + H2O [periplasm]

19. NADH dehydrogenase (demethylmenaquinone-8 & 0 protons)
   2-Demethylmenaquinone 8 + H+ + NADH => 2-Demethylmenaquinol 8 + NAD+  (cytosol)
   Genes: WP_071941977.1

20. Tetrathionate Dehydrogenase Demethylmenaquinol 8 periplasm
   2-Demethylmenaquinol 8 [cytosol] + Tetrathionate [periplasm] => 2-Demethylmenaquinone 8 [cytosol] + 2 H+ [periplasm] + 2 Thiosulfate [periplasm]

21. NADPH Quinone Reductase (2-Demethylmenaquinone-8)
   2-Demethylmenaquinone 8 + H+ + NADPH => 2-Demethylmenaquinol 8 + NADP+  (cytosol)
   Genes: WP_071941607.1

22. Trimethylamine N-oxide reductase (demethylmenaquinol 8) (periplasm)
   2-Demethylmenaquinol 8 [cytosol] + H+ [periplasm] + Trimethylamine N-oxide [periplasm] => 2-Demethylmenaquinone 8 [cytosol] + H2O [periplasm] + Trimethylamine [periplasm]

23. L-Lactate dehydrogenase (menaquinone), EC 1.1.2.3
   L-Lactate + Menaquinone 8 => Menaquinol 8 + Pyruvate  (cytosol)
   Genes: WP_071942822.1 and WP_071942826.1 and WP_086830706.1

24. Nitrate reductase (Menaquinol-8)
   2 H+ [cytosol] + Menaquinol 8 [cytosol] + Nitrate [cytosol] => H2O [cytosol] + Menaquinone 8 [cytosol] + Nitrite [cytosol] + 2 H+ [extracellular space]
   Genes: WP_071943049.1 and WP_071943051.1 and WP_071943053.1 and WP_071943055.1

25. NADH dehydrogenase (menaquinone-8 & 0 protons)
   H+ + Menaquinone 8 + NADH => Menaquinol 8 + NAD+  (cytosol)
   Genes: WP_071941604.1 or WP_071941977.1

26. Nitrate reductase (Menaquinol-8) (periplasm)
   2 H+ [cytosol] + Menaquinol 8 [cytosol] + Nitrate [cytosol] => H2O [cytosol] + Menaquinone 8 [cytosol] + Nitrite [cytosol] + 2 H+ [periplasm]
   Genes: WP_071943049.1 and WP_071943051.1 and WP_071943053.1 and WP_071943055.1

27. NADPH Quinone Reductase (Menaquinone-8)
   H+ + Menaquinone 8 + NADPH => Menaquinol 8 + NADP+  (cytosol)
   Genes: WP_071941604.1 or WP_071941607.1

Genes: WP_071943347.1, WP_071943349.1, WP_071943350.1, WP_071943351.1, WP_071943352.1, WP_071943353.1, WP_071943354.1, WP_071943355.1, WP_071944598.1, WP_071944600.1, WP_071944602.1, WP_071944604.1, WP_071946380.1, WP_071946382.1, WP_071946384.1, WP_071946386.1, WP_071941792.1, WP_071941793.1, WP_071941794.1, WP_071946496.1, WP_086830758.1, WP_071945757.1, WP_071944747.1, WP_071942822.1, WP_071942826.1, WP_086830706.1, WP_071941604.1, WP_071941977.1, WP_071946027.1, WP_071941607.1, WP_071941883.1, WP_071944391.1, WP_071941999.1, WP_071942000.1, WP_071943049.1, WP_071943051.1, WP_071943053.1, WP_071943055.1, WP_071944032.1, WP_071945112.1, WP_071945113.1, WP_071945115.1, WP_086830743.1, WP_071941663.1, WP_071943166.1, WP_071944051.1, WP_071944156.1, WP_071941965.1

Subsystem: Oxidative Phosphorylation